# Cobalamin transport and metabolism - Marivirga salinarum
KEGG pathway msaa04980
Organism: Marivirga salinarum (Prokaryotes > Bacteria > Bacteroidota > Marivirga)
Projected from a reference pathway through KEGG orthologs, so not all of it need apply to this organism.
Only part of this genome's gene assignments is listed here.
Class: Organismal Systems > Digestive system

Interactions and regulation (reference wiring, genes placed by orthology):
- Key: -> activation, -| inhibition, => induced expression, =| repressed expression, --- binding, -+- dissociation, ..> indirect effect, -/- lost interaction, ... state change.
- Cobamide coenzyme --- meaB

Genes:
- metH (QYS49_26175): 5-methyltetrahydrofolate--homocysteine methyltransferase [K00548; EC 2.1.1.13]
- meaB (QYS49_28215): GTPase [K07588; EC 3.6.5.-]
